A KEGG organism pathway
Organism: Serratia rhizosphaerae (Prokaryotes > Bacteria > Enterobacteria > Serratia)
The steps and any description are KEGG's general ones. This genome's genes are matched to them by orthology.

Reaction sequence 1:
Step 1: 5-Phospho-alpha-D-ribose 1-diphosphate + L-Glutamine => 5-Phosphoribosylamine. 5-Phosphoribosylamine + Diphosphate + L-Glutamate <=> L-Glutamine + 5-Phospho-alpha-D-ribose 1-diphosphate + H2O (R01072, EC 2.4.2.14). Catalysed by amidophosphoribosyltransferase: purF (FO014_17720).
Step 2: 5-Phosphoribosylamine => 5'-Phosphoribosylglycinamide. ATP + 5-Phosphoribosylamine + Glycine <=> ADP + Orthophosphate + 5'-Phosphoribosylglycinamide (R04144, EC 6.3.4.13). Catalysed by phosphoribosylamine---glycine ligase: purD (FO014_08510).
Step 3: 5'-Phosphoribosylglycinamide => 5'-Phosphoribosyl-N-formylglycinamide. 10-Formyltetrahydrofolate + 5'-Phosphoribosylglycinamide <=> Tetrahydrofolate + 5'-Phosphoribosyl-N-formylglycinamide (R04325, EC 2.1.2.2). Catalysed by phosphoribosylglycinamide formyltransferase 1: purN (FO014_16840). Alternatively: Formate + ATP + 5'-Phosphoribosylglycinamide <=> ADP + Orthophosphate + 5'-Phosphoribosyl-N-formylglycinamide (R06974, EC 6.3.1.21). Catalysed by phosphoribosylglycinamide formyltransferase 2: purT (FO014_20090).
Step 4: 5'-Phosphoribosyl-N-formylglycinamide => 2-(Formamido)-N1-(5'-phosphoribosyl)acetamidine. ATP + 5'-Phosphoribosyl-N-formylglycinamide + L-Glutamine + H2O <=> ADP + Orthophosphate + 2-(Formamido)-N1-(5'-phosphoribosyl)acetamidine + L-Glutamate (R04463, EC 6.3.5.3). Catalysed by phosphoribosylformylglycinamidine synthase: purL (FO014_16280).
Step 5: 2-(Formamido)-N1-(5'-phosphoribosyl)acetamidine => Aminoimidazole ribotide. ATP + 2-(Formamido)-N1-(5'-phosphoribosyl)acetamidine <=> ADP + Orthophosphate + Aminoimidazole ribotide (R04208, EC 6.3.3.1). Catalysed by phosphoribosylformylglycinamidine cyclo-ligase: purM (FO014_16845).
Step 6: Aminoimidazole ribotide => 5-Carboxyamino-1-(5-phospho-D-ribosyl)imidazole. ATP + Aminoimidazole ribotide + HCO3- <=> ADP + Orthophosphate + 5-Carboxyamino-1-(5-phospho-D-ribosyl)imidazole (R07404, EC 6.3.4.18). Catalysed by 5-(carboxyamino)imidazole ribonucleotide synthase: purK (FO014_04505).
Step 7: 5-Carboxyamino-1-(5-phospho-D-ribosyl)imidazole <=> 1-(5-Phospho-D-ribosyl)-5-amino-4-imidazolecarboxylate (R07405, EC 5.4.99.18). Catalysed by 5-(carboxyamino)imidazole ribonucleotide mutase: purE (FO014_04500).
Step 8: 1-(5-Phospho-D-ribosyl)-5-amino-4-imidazolecarboxylate <=> 1-(5'-Phosphoribosyl)-5-amino-4-(N-succinocarboxamide)-imidazole. ATP + 1-(5-Phospho-D-ribosyl)-5-amino-4-imidazolecarboxylate + L-Aspartate <=> ADP + Orthophosphate + 1-(5'-Phosphoribosyl)-5-amino-4-(N-succinocarboxamide)-imidazole (R04591, EC 6.3.2.6). Catalysed by phosphoribosylaminoimidazole-succinocarboxamide synthase: purC (FO014_16915).
Step 9: 1-(5'-Phosphoribosyl)-5-amino-4-(N-succinocarboxamide)-imidazole <=> 1-(5'-Phosphoribosyl)-5-amino-4-imidazolecarboxamide. 1-(5'-Phosphoribosyl)-5-amino-4-(N-succinocarboxamide)-imidazole <=> Fumarate + 1-(5'-Phosphoribosyl)-5-amino-4-imidazolecarboxamide (R04559, EC 4.3.2.2). Catalysed by adenylosuccinate lyase: purB (FO014_00550).
Step 10: 1-(5'-Phosphoribosyl)-5-amino-4-imidazolecarboxamide => 1-(5'-Phosphoribosyl)-5-formamido-4-imidazolecarboxamide. 10-Formyltetrahydrofolate + 1-(5'-Phosphoribosyl)-5-amino-4-imidazolecarboxamide <=> Tetrahydrofolate + 1-(5'-Phosphoribosyl)-5-formamido-4-imidazolecarboxamide (R04560, EC 2.1.2.3). Catalysed by phosphoribosylaminoimidazolecarboxamide formyltransferase / IMP cyclohydrolase: purH (FO014_08505).
Step 11: 1-(5'-Phosphoribosyl)-5-formamido-4-imidazolecarboxamide <=> IMP. IMP + H2O <=> 1-(5'-Phosphoribosyl)-5-formamido-4-imidazolecarboxamide (R01127, EC 3.5.4.10). Catalysed by phosphoribosylaminoimidazolecarboxamide formyltransferase / IMP cyclohydrolase: purH.

Reaction sequence 2 (genes listed for only part of it):
Step 1: AMP => IMP. Reaction R00181. No gene is listed for this step.
Step 2: IMP => Inosine. IMP + H2O <=> Inosine + Orthophosphate (R01126, EC 3.1.3.5, 3.1.3.-). Catalysed by 5'-nucleotidase: FO014_04220; 5'/3'-nucleotidase: surE (FO014_05920), surE (FO014_07350); 5'-nucleotidase / UDP-sugar diphosphatase: FO014_04570; GMP/IMP 5'-nucleotidase: FO014_11325.
Step 3: From the substrate of step 1: AMP => Adenosine. AMP + H2O <=> Adenosine + Orthophosphate (R00183, EC 3.1.3.5). Catalysed by 5'-nucleotidase: FO014_04220; 5'/3'-nucleotidase: surE; 5'-nucleotidase / UDP-sugar diphosphatase: FO014_04570.
Step 4: Adenosine => Inosine. Adenosine + H2O <=> Inosine + Ammonia (R01560, EC 3.5.4.4). Catalysed by adenosine deaminase: FO014_21305; purine-nucleoside/S-methyl-5'-thioadenosine phosphorylase / adenosine deaminase: pgeF (FO014_05675).
Step 5: Inosine <=> Hypoxanthine. Inosine + Orthophosphate <=> Hypoxanthine + alpha-D-Ribose 1-phosphate (R01863, EC 2.4.2.1). Catalysed by purine-nucleoside phosphorylase: deoD (FO014_06865); purine-nucleoside/S-methyl-5'-thioadenosine phosphorylase / adenosine deaminase: pgeF; purine/pyrimidine-nucleoside phosphorylase: ppnP (FO014_05090).
Step 6: Hypoxanthine => Xanthine. Hypoxanthine + NAD+ + H2O <=> Xanthine + NADH + H+ (R01768, EC 1.17.1.4). Catalysed by xanthine dehydrogenase small subunit: xdhA (FO014_21510); xanthine dehydrogenase large subunit: xdhB (FO014_21515).
Step 7: Xanthine => Urate. Xanthine + NAD+ + H2O <=> Urate + NADH + H+ (R02103, EC 1.17.1.4). Catalysed by xanthine dehydrogenase small subunit: xdhA; xanthine dehydrogenase large subunit: xdhB.

Reaction sequence 3:
Step 1: IMP => Xanthosine 5'-phosphate. IMP + NAD+ + H2O <=> Xanthosine 5'-phosphate + NADH + H+ (R01130, EC 1.1.1.205). Catalysed by IMP dehydrogenase: guaB (FO014_16485).
Step 2: Xanthosine 5'-phosphate => GMP. ATP + Xanthosine 5'-phosphate + Ammonia <=> AMP + Diphosphate + GMP (R01230, EC 6.3.5.2). Catalysed by GMP synthase (glutamine-hydrolysing): FO014_12815, guaA (FO014_16490). Alternatively: ATP + Xanthosine 5'-phosphate + L-Glutamine + H2O <=> AMP + Diphosphate + GMP + L-Glutamate (R01231, EC 6.3.5.2). Catalysed by GMP synthase (glutamine-hydrolysing): FO014_12815, guaA.
Step 3: GMP <=> GDP. ATP + GMP <=> ADP + GDP (R00332, EC 2.7.4.8). Catalysed by guanylate kinase: FO014_10365.
Step 4: GDP <=> GTP. ATP + GDP <=> ADP + GTP (R00330, EC 2.7.4.6). Catalysed by nucleoside-diphosphate kinase: FO014_16400.

Reaction sequence 4:
Step 1: IMP => N6-(1,2-Dicarboxyethyl)-AMP. GTP + IMP + L-Aspartate <=> GDP + Orthophosphate + N6-(1,2-Dicarboxyethyl)-AMP (R01135, EC 6.3.4.4). Catalysed by adenylosuccinate synthase: FO014_08230.
Step 2: N6-(1,2-Dicarboxyethyl)-AMP => AMP. N6-(1,2-Dicarboxyethyl)-AMP <=> Fumarate + AMP (R01083, EC 4.3.2.2). Catalysed by adenylosuccinate lyase: purB.
Step 3: AMP <=> ADP. ATP + AMP <=> 2 ADP (R00127, EC 2.7.4.3). Catalysed by adenylate kinase: FO014_04610.
Step 4: ADP <=> ATP. ATP + NDP <=> ADP + Nucleoside triphosphate (R00331, EC 2.7.4.6). Catalysed by nucleoside-diphosphate kinase: FO014_16400.

Reaction sequence 5:
Step 1: ADP => dADP. dADP + Thioredoxin disulfide + H2O <=> Thioredoxin + ADP (R02017, EC 1.17.4.1). Catalysed by ribonucleoside-diphosphate reductase alpha chain: nrdE (FO014_16010), nrdA (FO014_18020); ribonucleoside-diphosphate reductase beta chain: nrdF (FO014_16005), nrdB (FO014_18015).
Step 2: dADP <=> dATP. ATP + dADP <=> ADP + dATP (R01137, EC 2.7.4.6). Catalysed by nucleoside-diphosphate kinase: FO014_16400.
Step 3: New starting compound: GDP => dGDP. dGDP + Thioredoxin disulfide + H2O <=> GDP + Thioredoxin (R02019, EC 1.17.4.1). Catalysed by ribonucleoside-diphosphate reductase alpha chain: nrdE, nrdA; ribonucleoside-diphosphate reductase beta chain: nrdF, nrdB.
Step 4: dGDP <=> dGTP. ATP + dGDP <=> ADP + dGTP (R01857, EC 2.7.4.6). Catalysed by nucleoside-diphosphate kinase: FO014_16400.
Step 5: New starting compound: CDP => dCDP. dCDP + Thioredoxin disulfide + H2O <=> Thioredoxin + CDP (R02024, EC 1.17.4.1). Catalysed by ribonucleoside-diphosphate reductase alpha chain: nrdE, nrdA; ribonucleoside-diphosphate reductase beta chain: nrdF, nrdB.
Step 6: dCDP => dCTP. ATP + dCDP <=> ADP + dCTP (R02326, EC 2.7.4.6). Catalysed by nucleoside-diphosphate kinase: FO014_16400.
Step 7: New starting compound: UDP => dUDP. dUDP + Thioredoxin disulfide + H2O <=> Thioredoxin + UDP (R02018, EC 1.17.4.1). Catalysed by ribonucleoside-diphosphate reductase alpha chain: nrdE, nrdA; ribonucleoside-diphosphate reductase beta chain: nrdF, nrdB.
Step 8: dUDP => dUTP. ATP + dUDP <=> ADP + dUTP (R02331, EC 2.7.4.6). Catalysed by nucleoside-diphosphate kinase: FO014_16400.

Reaction sequence 6:
Step 1: GMP => Guanosine. GMP + H2O <=> Guanosine + Orthophosphate (R01227, EC 3.1.3.5, 3.1.3.-). Catalysed by 5'-nucleotidase: FO014_04220; 5'/3'-nucleotidase: surE; 5'-nucleotidase / UDP-sugar diphosphatase: FO014_04570; GMP/IMP 5'-nucleotidase: FO014_11325.
Step 2: Guanosine <=> Guanine. Guanosine + Orthophosphate <=> Guanine + alpha-D-Ribose 1-phosphate (R02147, EC 2.4.2.1). Catalysed by purine-nucleoside phosphorylase: deoD; purine-nucleoside/S-methyl-5'-thioadenosine phosphorylase / adenosine deaminase: pgeF; purine/pyrimidine-nucleoside phosphorylase: ppnP.
Step 3: Guanine => Xanthine. Guanine + H2O <=> Xanthine + Ammonia (R01676, EC 3.5.4.3). Catalysed by guanine deaminase: guaD (FO014_21505).
Step 4: Xanthine => Urate. Reaction R02103 (xdhA, xdhB), as in step 7 of reaction sequence 2.

Reaction sequence 7 (genes listed for only part of it):
Step 1: Xanthine => Urate. Reaction R02103 (xdhA, xdhB), as in step 7 of reaction sequence 2.
Step 2: Urate => 5-Hydroxyisourate. Urate + NADH + H+ + Oxygen <=> 5-Hydroxyisourate + NAD+ + H2O (R09514, EC 1.14.13.113). Catalysed by FAD-dependent urate hydroxylase: hpxO (FO014_01720).
Step 3: 5-Hydroxyisourate => 5-Hydroxy-2-oxo-4-ureido-2,5-dihydro-1H-imidazole-5-carboxylate. 5-Hydroxyisourate + H2O <=> 5-Hydroxy-2-oxo-4-ureido-2,5-dihydro-1H-imidazole-5-carboxylate (R06601, EC 3.5.2.17). Catalysed by 5-hydroxyisourate hydrolase: uraH (FO014_01705).
Step 4: 5-Hydroxy-2-oxo-4-ureido-2,5-dihydro-1H-imidazole-5-carboxylate => (S)-Allantoin. 5-Hydroxy-2-oxo-4-ureido-2,5-dihydro-1H-imidazole-5-carboxylate <=> (S)-Allantoin + CO2 (R06604, EC 4.1.1.97). Catalysed by 2-oxo-4-hydroxy-4-carboxy-5-ureidoimidazoline decarboxylase: uraD (FO014_01710).
Step 5: (S)-Allantoin <=> Allantoate. (S)-Allantoin + H2O <=> Allantoate (R02425, EC 3.5.2.5). Catalysed by allantoinase: puuE (FO014_01675).
Step 6: Allantoate <=> Urea. Reaction R02422. No gene is listed for this step.

Further reactions:
- D-Ribose 5-phosphate => 5-Phospho-alpha-D-ribose 1-diphosphate. ATP + D-Ribose 5-phosphate <=> AMP + 5-Phospho-alpha-D-ribose 1-diphosphate (R01049, EC 2.7.6.1). Catalysed by ribose-phosphate pyrophosphokinase: FO014_11565, FO014_20375.
- 1-(5'-Phosphoribosyl)-5-amino-4-imidazolecarboxamide <=> 5-Amino-4-imidazolecarboxyamide. 1-(5'-Phosphoribosyl)-5-amino-4-imidazolecarboxamide + Diphosphate <=> 5-Amino-4-imidazolecarboxyamide + 5-Phospho-alpha-D-ribose 1-diphosphate (R04378, EC 2.4.2.7). Catalysed by adenine phosphoribosyltransferase: FO014_04635.
- AMP => Adenine. AMP + H2O <=> Adenine + D-Ribose 5-phosphate (R00182, EC 3.2.2.4). Catalysed by AMP nucleosidase: FO014_18585; pyrimidine/purine-5'-nucleotide nucleosidase: FO014_15635.
- Adenine => Hypoxanthine. Adenine + H2O <=> Hypoxanthine + Ammonia (R01244, EC 3.5.4.2). Catalysed by adenine deaminase: FO014_04720.
- Hypoxanthine => IMP. IMP + Diphosphate <=> Hypoxanthine + 5-Phospho-alpha-D-ribose 1-diphosphate (R01132, EC 2.4.2.8). Catalysed by hypoxanthine phosphoribosyltransferase: FO014_14720.
- Adenine <=> Deoxyadenosine. Deoxyadenosine + Orthophosphate <=> Adenine + 2-Deoxy-D-ribose 1-phosphate (R02557, EC 2.4.2.1). Catalysed by purine-nucleoside phosphorylase: deoD.
- dAMP <=> dADP. ATP + dAMP <=> ADP + dADP (R01547, EC 2.7.4.3). Catalysed by adenylate kinase: FO014_04610.
- dAMP <=> Deoxyadenosine. dAMP + H2O <=> Deoxyadenosine + Orthophosphate (R02088, EC 3.1.3.5, 3.1.3.89). Catalysed by 5'-nucleotidase: FO014_04220; 5'/3'-nucleotidase: surE; 5'-nucleotidase: FO014_00480; 5'-deoxynucleotidase: FO014_17835; 5'-nucleotidase / UDP-sugar diphosphatase: FO014_04570.
- Deoxyadenosine => Deoxyinosine. Deoxyadenosine + H2O <=> Deoxyinosine + Ammonia (R02556, EC 3.5.4.4). Catalysed by adenosine deaminase: FO014_21305.
- Deoxyinosine <=> Hypoxanthine. Deoxyinosine + Orthophosphate <=> Hypoxanthine + 2-Deoxy-D-ribose 1-phosphate (R02748, EC 2.4.2.1). Catalysed by purine-nucleoside phosphorylase: deoD.
- AMP <=> Adenine. AMP + Diphosphate <=> Adenine + 5-Phospho-alpha-D-ribose 1-diphosphate (R00190, EC 2.4.2.7). Catalysed by adenine phosphoribosyltransferase: FO014_04635.
- Inosine <=> IMP. ATP + Inosine <=> ADP + IMP (R01131, EC 2.7.1.73). Catalysed by inosine kinase: FO014_04585.
- Adenosine <=> Adenine. Adenosine + Orthophosphate <=> Adenine + alpha-D-Ribose 1-phosphate (R01561, EC 2.4.2.1). Catalysed by purine-nucleoside phosphorylase: deoD; purine-nucleoside/S-methyl-5'-thioadenosine phosphorylase / adenosine deaminase: pgeF; purine/pyrimidine-nucleoside phosphorylase: ppnP.
- Xanthine => Xanthosine 5'-phosphate. Xanthosine 5'-phosphate + Diphosphate <=> Xanthine + 5-Phospho-alpha-D-ribose 1-diphosphate (R02142, EC 2.4.2.22, 2.4.2.8). Catalysed by hypoxanthine phosphoribosyltransferase: FO014_14720; xanthine phosphoribosyltransferase: FO014_05355.
- Xanthosine 5'-phosphate => Xanthosine. Xanthosine 5'-phosphate + H2O <=> Xanthosine + Orthophosphate (R02719, EC 3.1.3.5). Catalysed by 5'-nucleotidase: FO014_04220; 5'/3'-nucleotidase: surE; 5'-nucleotidase / UDP-sugar diphosphatase: FO014_04570.
- Xanthosine <=> Xanthine. Xanthosine + Orthophosphate <=> Xanthine + alpha-D-Ribose 1-phosphate (R02297, EC 2.4.2.1). Catalysed by purine-nucleoside phosphorylase: deoD; purine/pyrimidine-nucleoside phosphorylase: ppnP.
- (S)-Allantoin <=> (R)(-)-Allantoin (R03925, EC 5.1.99.3). Catalysed by allantoin racemase: hpxA (FO014_01680).
- Allantoate => (S)-Ureidoglycine. Allantoate + H2O <=> (S)-Ureidoglycine + Ammonia + CO2 (R02423, EC 3.5.3.9). Catalysed by allantoate deiminase: hpxK (FO014_01620).
- Oxalureate => Oxamate + Carbamoyl phosphate. Carbamoyl phosphate + Oxamate <=> Orthophosphate + Oxalureate (R02937, EC 2.1.3.5). Catalysed by oxamate carbamoyltransferase: FO014_01665.
- Carbamoyl phosphate => HCO3- + Ammonia. ATP + Ammonia + HCO3- <=> ADP + Carbamoyl phosphate + H2O (R00150, EC 2.7.2.2). Catalysed by carbamate kinase: arcC (FO014_06505).
- Oxamate => Oxalate + Ammonia. Oxamate + H2O <=> Oxalate + Ammonia (R11617, EC 3.5.1.126). Catalysed by oxamate amidohydrolase: hpxW (FO014_01655).
- (S)-Ureidoglycine => Glycine + Oxalureate. (S)-Ureidoglycine + Glyoxylate <=> Glycine + Oxalureate (R10908, EC 2.6.1.112). Catalysed by (S)-ureidoglycine---glyoxylate transaminase: FO014_01625.
- P1,P4-Bis(5'-adenosyl)tetraphosphate => ADP. P1,P4-Bis(5'-adenosyl)tetraphosphate + H2O <=> 2 ADP (R00125, EC 3.6.1.41). Catalysed by bis(5'-nucleosyl)-tetraphosphatase (symmetrical): apaH (FO014_06480).
- ATP => AMP. ATP + H2O <=> AMP + Diphosphate (R00087, EC 3.6.1.9). Catalysed by nucleoside triphosphate diphosphatase: mazG (FO014_06080).
- ATP => 3',5'-Cyclic AMP. ATP <=> 3',5'-Cyclic AMP + Diphosphate (R00089, EC 4.6.1.1). Catalysed by adenylate cyclase, class 1: FO014_09185.
- 3',5'-Cyclic AMP => AMP. 3',5'-Cyclic AMP + H2O <=> AMP (R00191, EC 3.1.4.17, 3.1.4.53). Catalysed by 3',5'-cyclic-nucleotide phosphodiesterase: FO014_04095; 3',5'-cyclic-AMP phosphodiesterase: cpdA (FO014_13040).
- ATP => dATP. ATP + Formate <=> dATP + CO2 + H2O (R11634, EC 1.1.98.6). Catalysed by ribonucleoside-triphosphate reductase (formate): nrdD (FO014_07745).
- GMP => IMP. IMP + Ammonia + NADP+ <=> GMP + NADPH + H+ (R01134, EC 1.7.1.7). Catalysed by GMP reductase: FO014_06205.
- GMP <=> Guanosine. ATP + Guanosine <=> ADP + GMP (R01228, EC 2.7.1.73). Catalysed by inosine kinase: FO014_04585.
- Guanine => GMP. GMP + Diphosphate <=> Guanine + 5-Phospho-alpha-D-ribose 1-diphosphate (R01229, EC 2.4.2.22, 2.4.2.8). Catalysed by hypoxanthine phosphoribosyltransferase: FO014_14720; xanthine phosphoribosyltransferase: FO014_05355.
- dGTP => dGMP. dGTP + H2O <=> dGMP + Diphosphate (R01855, EC 3.6.1.-). Catalysed by XTP/dITP diphosphohydrolase: FO014_14465.
- dGMP <=> Deoxyguanosine. dGMP + H2O <=> Deoxyguanosine + Orthophosphate (R01968, EC 3.1.3.5, 3.1.3.89). Catalysed by 5'-nucleotidase: FO014_04220; 5'/3'-nucleotidase: surE; 5'-nucleotidase: FO014_00480; 5'-deoxynucleotidase: FO014_17835; 5'-nucleotidase / UDP-sugar diphosphatase: FO014_04570.
- dGMP <=> dGDP. ATP + dGMP <=> ADP + dGDP (R02090, EC 2.7.4.8). Catalysed by guanylate kinase: FO014_10365.
- N6-Succino-2-amino-2'-deoxyadenylate => dZMP. N6-Succino-2-amino-2'-deoxyadenylate <=> dZMP + Fumarate (R12851, EC 4.3.2.2). Catalysed by adenylosuccinate lyase: purB.
- dZMP => dZDP. dZMP + ATP <=> dZDP + ADP (R12852, EC 2.7.4.8). Catalysed by guanylate kinase: FO014_10365.
- dZDP => dZTP. dZDP + ATP <=> dZTP + ADP (R12853, EC 2.7.4.6). Catalysed by nucleoside-diphosphate kinase: FO014_16400.
- Deoxyguanosine <=> Guanine. Deoxyguanosine + Orthophosphate <=> Guanine + 2-Deoxy-D-ribose 1-phosphate (R01969, EC 2.4.2.1). Catalysed by purine-nucleoside phosphorylase: deoD.
- dGTP => Deoxyguanosine. dGTP + H2O <=> Deoxyguanosine + Triphosphate (R01856, EC 3.1.5.1). Catalysed by dGTPase: FO014_06145.
- GTP => GMP. GTP + H2O <=> GMP + Diphosphate (R00426, EC 3.6.1.9). Catalysed by nucleoside triphosphate diphosphatase: mazG.
- GTP => Guanosine 3'-diphosphate 5'-triphosphate. ATP + GTP <=> AMP + Guanosine 3'-diphosphate 5'-triphosphate (R00429, EC 2.7.6.5). Catalysed by GTP pyrophosphokinase: relA (FO014_06085); GTP diphosphokinase / guanosine-3',5'-bis(diphosphate) 3'-diphosphatase: spoT (FO014_10355).
- Guanosine 3'-diphosphate 5'-triphosphate <=> Guanosine 3',5'-bis(diphosphate). Guanosine 3'-diphosphate 5'-triphosphate + H2O <=> Guanosine 3',5'-bis(diphosphate) + Orthophosphate (R03409, EC 3.6.1.11, 3.6.1.40). Catalysed by exopolyphosphatase / guanosine-5'-triphosphate,3'-diphosphate pyrophosphatase: ppx (FO014_09315), ppx (FO014_16805).
- Guanosine 3',5'-bis(diphosphate) <=> GDP. Guanosine 3',5'-bis(diphosphate) + H2O <=> GDP + Diphosphate (R00336, EC 3.1.7.2). Catalysed by GTP diphosphokinase / guanosine-3',5'-bis(diphosphate) 3'-diphosphatase: spoT.
- GTP => 3',5'-Cyclic GMP. GTP <=> 3',5'-Cyclic GMP + Diphosphate (R00434, EC 4.6.1.1). Catalysed by adenylate cyclase, class 1: FO014_09185.
- 3',5'-Cyclic GMP => GMP. 3',5'-Cyclic GMP + H2O <=> GMP (R01234, EC 3.1.4.17). Catalysed by 3',5'-cyclic-nucleotide phosphodiesterase: FO014_04095.
- GTP => dGTP. GTP + Formate <=> dGTP + CO2 + H2O (R11633, EC 1.1.98.6). Catalysed by ribonucleoside-triphosphate reductase (formate): nrdD.
- ITP => IDP. ITP + H2O <=> IDP + Orthophosphate (R00719, EC 3.6.1.73). Catalysed by inosine/xanthosine triphosphatase: yjjX (FO014_06805).
- IDP <=> ITP. ATP + IDP <=> ADP + ITP (R00722, EC 2.7.4.6). Catalysed by nucleoside-diphosphate kinase: FO014_16400.
- ITP => IMP. ITP + H2O <=> IMP + Diphosphate (R00720, EC 3.6.1.66). Catalysed by XTP/dITP diphosphohydrolase: FO014_14465; nucleoside triphosphate diphosphatase: mazG.
- ADP-ribose => D-Ribose 5-phosphate. ADP-ribose + H2O <=> AMP + D-Ribose 5-phosphate (R01054, EC 3.6.1.13, 3.6.1.-). Catalysed by ADP-ribose diphosphatase: FO014_13030; ADP compounds hydrolase: nudE (FO014_11335).
- alpha-D-Ribose 1-phosphate <=> D-Ribose 5-phosphate (R01057, EC 5.4.2.2, 5.4.2.7). Catalysed by phosphoglucomutase: FO014_04150; phosphopentomutase: deoB (FO014_06870).
- XTP => Xanthosine 5'-phosphate. XTP + H2O <=> Xanthosine 5'-phosphate + Diphosphate (R02720, EC 3.6.1.66). Catalysed by XTP/dITP diphosphohydrolase: FO014_14465.
- dIDP <=> dITP. ATP + dIDP <=> ADP + dITP (R03530, EC 2.7.4.6). Catalysed by nucleoside-diphosphate kinase: FO014_16400.
- dITP => 2'-Deoxyinosine 5'-phosphate. dITP + H2O <=> 2'-Deoxyinosine 5'-phosphate + Diphosphate (R03531, EC 3.6.1.66). Catalysed by XTP/dITP diphosphohydrolase: FO014_14465.
- 2',3'-Cyclic AMP => 3'-AMP. 2',3'-Cyclic AMP + H2O <=> 3'-AMP (R03537, EC 3.1.4.16). Catalysed by 2',3'-cyclic-nucleotide 2'-phosphodiesterase / 3'-nucleotidase: FO014_08140, FO014_11065, FO014_14380.
- 3'-AMP => Adenosine. 3'-AMP + H2O <=> Adenosine + Orthophosphate (R01562, EC 3.1.3.6). Catalysed by 2',3'-cyclic-nucleotide 2'-phosphodiesterase / 3'-nucleotidase: FO014_08140, FO014_11065, FO014_14380; 5'/3'-nucleotidase: surE.
- 2',3'-Cyclic GMP => Guanosine 3'-phosphate. 2',3'-Cyclic GMP + H2O <=> Guanosine 3'-phosphate (R05135, EC 3.1.4.16). Catalysed by 2',3'-cyclic-nucleotide 2'-phosphodiesterase / 3'-nucleotidase: FO014_08140, FO014_11065, FO014_14380.
- Guanosine 3'-phosphate => Guanosine. Guanosine 3'-phosphate + H2O <=> Guanosine + Orthophosphate (R02148, EC 3.1.3.6). Catalysed by 2',3'-cyclic-nucleotide 2'-phosphodiesterase / 3'-nucleotidase: FO014_08140, FO014_11065, FO014_14380; 5'/3'-nucleotidase: surE.
- Sulfate => Adenylyl sulfate. ATP + Sulfate <=> Diphosphate + Adenylyl sulfate (R00529, EC 2.7.7.4). Catalysed by sulfate adenylyltransferase subunit 1: cysN (FO014_05970); sulfate adenylyltransferase subunit 2: cysD (FO014_05975).
- Adenylyl sulfate => 3'-Phosphoadenylyl sulfate. ATP + Adenylyl sulfate <=> ADP + 3'-Phosphoadenylyl sulfate (R00509, EC 2.7.1.25). Catalysed by adenylylsulfate kinase: cysC (FO014_05965).

Name of this pathway: Purine metabolism - Serratia rhizosphaerae
KEGG pathway srhz00230
Class: Metabolism > Nucleotide metabolism

Modules complete in this genome:
- De novo purine biosynthesis, PRPP + glutamine => IMP (M00048)
- Adenine ribonucleotide biosynthesis, IMP => ADP,ATP (M00049)
- Guanine ribonucleotide biosynthesis, IMP => GDP,GTP (M00050)
- Deoxyribonucleotide biosynthesis, ADP/GDP/CDP/UDP => dATP/dGTP/dCTP/dUTP (M00053)
- PRPP biosynthesis, ribose-5P => PRPP (M00005)
- Guanine ribonucleotide degradation, GMP => Urate (M00959)
- Adenine ribonucleotide degradation, AMP => Urate (M00958)
